# Peroxisome - Pseudarthrobacter chlorophenolicus
KEGG pathway ach04146
Organism: Pseudarthrobacter chlorophenolicus (Prokaryotes > Bacteria > Actinomycetota > Pseudarthrobacter)
Genes are placed on KEGG's reference pathway by orthology. The organism may not use every step.
Class: Cellular Processes > Transport and catabolism

## Genes
- Achl_1889: acyl-CoA oxidase domain protein [K00232; EC 1.3.3.6]
- Achl_1274: AMP-dependent synthetase and ligase [K01897; EC 6.2.1.3]
- Achl_1548: AMP-dependent synthetase and ligase [K01897; EC 6.2.1.3]
- Achl_2476: NUDIX hydrolase [K03426; EC 3.6.1.22]
- Achl_1170: isocitrate dehydrogenase, NADP-dependent [K00031; EC 1.1.1.42]
- Achl_0192: pyruvate carboxyltransferase [K01640; EC 4.1.3.4]
- Achl_1733: Catalase [K03781; EC 1.11.1.6]
- Achl_2782: Catalase [K03781; EC 1.11.1.6]
- Achl_1827: Superoxide dismutase [K04564; EC 1.15.1.1]
